Organism: Glaucomycena venus. Proteins placed by automatic annotation (unreviewed entries).

Member: 3-oxoacyl-[acyl-carrier-protein] reductase (EC 1.1.1.100); beta-ketoacyl-[acyl-carrier-protein] synthase I (EC 2.3.1.41). Genes: MVEN_02118000 (A0A8H7CHS5)
  a (3R)-hydroxyacyl-[ACP] + NADP(+) = a 3-oxoacyl-[ACP] + NADPH + H(+) [RHEA:17397]
  a fatty acyl-[ACP] + malonyl-[ACP] + H(+) = a 3-oxoacyl-[ACP] + holo-[ACP] + CO2 [RHEA:22836]
Other members. Genes: MVEN_00821300 (A0A8H6YGC0), MVEN_00302400 (A0A8H6Z398), MVEN_00981700 (A0A8H7D2C0)

Pathway: fatty acid beta-oxidation (lipid metabolism) in Glaucomycena venus.
